EMBL GEMs Aeribacillus pallidus 8m3, a genome-scale metabolic model of Aeribacillus pallidus 8m3: subsystems with one or two reactions
The model file names no subsystems; reactions are grouped by the subsystem or pathway that their identifiers have in BiGG, VMH, KEGG or MetaCyc, so a group may be only a fragment of its pathway.

Ubiquinone and other terpenoid-quinone biosynthesis
- 2-Oxoglutarate + H+ + Isochorismate => 2-Succinyl-6-hydroxy-2,4-cyclohexadiene-1-carboxylate + CO2 + Pyruvate in the cytosol. 2 succinyl 6 hydroxy 2 4 cyclohexadiene 1 carboxylate synthase (EC 2.2.1.9, 2.5.1.64, 4.1.1.71), encoded by WP_063386560.1.

Benzoate degradation
- CoA + 3-Oxoadipyl-CoA => Acetyl-CoA + Succinyl-CoA in the cytosol. 3-oxoadipyl-CoA thiolase (EC 2.3.1.174), encoded by WP_063386832.1 or WP_063386874.1.

Carbohydrate Metabolism
- (S)-2-Acetolactate + H+ => CO2 + R Acetoin in the cytosol. Acetolactate decarboxylase (EC 4.1.1.5), no gene assigned.

Vitamins & Cofactor Biosynthesis
- Acyl carrier protein + H2O => Apoprotein + H+ + Pantetheine 4'-phosphate in the cytosol. [acyl-carrier-protein] phosphodiesterase (EC 3.1.4.14), encoded by WP_063386284.1.

Vitamins and Cofactor Biosynthesis
- CoA + H2O => 2 H+ + Pantetheine 4'-phosphate + Adenosine 3',5'-bisphosphate in the cytosol. Acyl Carrier Protein Synthase (EC 3.6.1.-), encoded by WP_063389588.1.
- D-4'-Phosphopantothenate + CTP + L-Cysteine => N-((R)-4-Phosphopantothenoyl)-L-cysteine + CDP + H+ + Phosphate in the cytosol. Phosphopantothenate-cysteine ligase (EC 6.3.2.5), encoded by WP_063388454.1.

Propanoate metabolism
- ATP + CoA + Propionate (n-C3:0) => AMP + Propanoyl-CoA + Diphosphate in the cytosol. Acetyl-CoA synthase (propionate) (EC 6.2.1.17), encoded by WP_063387341.1.
- ATP + Bicarbonate + Propanoyl-CoA => ADP + H+ + (S)-Methylmalonyl-CoA + Phosphate in the cytosol. Propionyl-CoA carboxylase (EC 6.4.1.3), encoded by WP_063389473.1.

Alternate Carbon, Butanediol Metabolism
- CoA + NAD+ + R Acetoin => Acetaldehyde + Acetyl-CoA + H+ + NADH in the cytosol. Acetoin dehydrogenase, encoded by (WP_063387338.1 and WP_063387339.1 and WP_063387340.1) or (WP_063386331.1 and WP_063387224.1 and WP_063387225.1 and WP_063387226.1).

Pyruvate Met
- Acetyl phosphate + H2O => Acetate + H+ + Phosphate in the cytosol. Acylphosphatase (2) (EC 3.6.1.7), encoded by WP_063388157.1.

Nucleotides
- DAMP + DATP <=> 2 DADP in the cytosol. Adenylate kinase (d form), encoded by WP_063387179.1.
- ATP + H+ + Sulfate => Adenosine 5'-phosphosulfate + Diphosphate in the cytosol. Sulfate adenylyltransferase (EC 2.7.7.4), encoded by WP_063388464.1.

Transport of unknown mechanism
- Acetamide [extracellular space] <=> Acetamide [cytosol]. Acetamide transport, extracellular, no gene assigned.

Purine metabolism (De novo)
- 5-amino-1-(5-phospho-D-ribosyl)imidazole + ATP + CO2 + H2O => 5-amino-1-(5-phospho-D-ribosyl)imidazole-4-carboxylate + ADP + 2 H+ + Phosphate in the cytosol. Phosphoribosylaminoimidazole carboxylase  ATP dependent, encoded by WP_063388829.1 and WP_063388830.1.

Stickland Reaction
- 2-Oxoglutarate + D-Alanine <=> D-Glutamate + Pyruvate in the cytosol. D-alanine transaminase (EC 2.6.1.21), encoded by WP_063389417.1.

Redox Metabolism
- Formaldehyde + H2O + NAD+ => Formate + 2 H+ + NADH in the cytosol. Aldehyde dehydrogenase  formaldehyde  NAD (EC 1.2.1.46), encoded by WP_063389579.1 or WP_063389712.1.

Sulfur metabolism
- Adenosine 5'-phosphosulfate + Reduced thioredoxin => AMP + 2 H+ + Sulfite + Oxidized thioredoxin in the cytosol. Adenosine 5'-phosphosulfate reductase; (EC 1.8.4.10), encoded by WP_063388465.1.
- Reduced FMN + O2 + Taurine => Aminoacetaldehyde + FMN + H+ + H2O + Sulfite in the cytosol. FMNH2 dependent monooxygenase, encoded by WP_063386640.1.

Glycine, serine and threonine metabolism
- Betaine aldehyde + H2O + NAD+ => Glycine betaine + 2 H+ + NADH in the cytosol. Betaine-aldehyde dehydrogenase (EC 1.2.1.8), encoded by WP_063386421.1 or WP_063386595.1 or WP_063389428.1.
- Glycine + H+ + Lipoylprotein => CO2 + S Aminomethyldihydrolipoylprotein in the cytosol. Glycine-cleavage complex (EC 1.4.4.2), encoded by WP_063388104.1 and WP_063388105.1.

Alternate Carbon and Nitrogen source, Amines and Polyamines Metabolism
- Betaine aldehyde + H2O + NADP+ => Glycine betaine + 2 H+ + NADPH in the cytosol. Betaine-aldehyde dehydrogenase (EC 1.2.1.8), encoded by WP_063386595.1 or WP_063389428.1.

Other function
- Choline + FAD => Betaine aldehyde + FADH2 in the cytosol. Choline dehydrogenase  FAD dependent (EC 1.1.99.1), encoded by WP_063389499.1.

Folate biosynthesis
- Dihydroneopterin => Glycolaldehyde + 2 Amino 4 hydroxy 6 hydroxymethyl 7 8 dihydropteridine in the cytosol. Dihydroneopterin aldolase, encoded by WP_063387603.1.

Phenylacetyl-CoA pathway
- CoA + 2 H2O + 1,2-Dihydroxy-1,2-dihydrophenylacetyl-CoA => (3S)-3-Hydroxyadipyl-CoA + Acetyl-CoA + H+ + H2 in the cytosol. 1,2-Dihydroxy-1,2-dihydrophenylacetyl-CoA Hydratase/Isomerase/Ketothiolase complex, no gene assigned.

Riboflavin metabolism
- GTP + 3 H2O => Formate + 2 H+ + Diphosphate + 2 5 Diamino 6 hydroxy 4 5 phosphoribosylamino pyrimidine in the cytosol. GTP cyclohydrolase II, encoded by WP_063388637.1.
- H+ + H2O + 2 5 Diamino 6 hydroxy 4 5 phosphoribosylamino pyrimidine => 5-Amino-6-(5'-phosphoribosylamino)uracil + Ammonium in the cytosol. Diaminohydroxyphosphoribosylaminopyrimidine deaminase, encoded by WP_063388639.1.

Methane metabolism
- Formate + NAD+ => CO2 + NADH in the cytosol. Formate dehydrogenase (EC 1.2.1.2), encoded by WP_063386391.1 and WP_063386392.1.

Energy Metabolism
- 2 Fe3+ [extracellular space] + Ubiquinol [cytosol] => 2 Fe2+ [extracellular space] + 2 H+ [extracellular space] + Ubiquinone [cytosol]. Quinon:iron(III) oxidoreductase, no gene assigned.
- 2 H2 + NADP+ + Ferredoxin (oxidized form 4:2) <=> 3 H+ + NADPH + Ferredoxin (reduced form 4:2) in the cytosol. Ferredoxin NADPH linked hydrogenase, no gene assigned.

Photosynthesis
- H+ + NADP+ + 2 Reduced ferredoxin <=> NADPH + 2 Oxidized ferredoxin in the cytosol. Ferredoxin---NADP+ reductase (EC 1.18.1.2), no gene assigned.
- H+ + NADPH + 0.5 O2 => H2O + NADP+ in the cytosol. Mehler reaction (EC 1.6.3.2), encoded by WP_063386534.1.

Respiratory chain
- NADP+ + Reduced ferredoxin <=> H+ + NADPH + Oxidized ferredoxin in the cytosol. FRDO (EC 1.18.1.2), no gene assigned.

One carbon pool by folate
- 5,6,7,8-Tetrahydrofolate + S Aminomethyldihydrolipoylprotein => 5,10-Methylenetetrahydrofolate + Ammonium + Dihydrolipolprotein in the cytosol. Glycine cleavage complex (EC 2.1.2.10), encoded by WP_082829399.1 or (WP_063386938.1 and WP_082829399.1).

Calvin cycle/Pentose phosphate pathway
- (R)-S-Lactoylglutathione <=> Reduced glutathione + Methylglyoxal in the cytosol. Glyoxalase I; Ni-dependent (EC 4.4.1.5), encoded by WP_063388304.1.

Tyrosine metabolism
- 2-Hydroxyhepta-2-4-dienedioate <=> 2-Oxohept-3-ene-1,7-dioate in the cytosol. 2-hydroxyhepta-2,4-diene-1,7-dioate isomerase, encoded by WP_063388849.1 or WP_063388850.1.
- H2O + 2-Oxohept-3-ene-1,7-dioate => 2,4-Dihydroxyhept-2-enedioate in the cytosol. 2-oxo-hept-3-ene-1,7-dioate hydratase (EC 4.2.1.-), encoded by WP_063388381.1.

Terpenoid backbone biosynthesis
- Hydroxymethylglutaryl CoA => Acetoacetate + Acetyl-CoA in the cytosol. Hydroxymethylglutaryl-CoA lyase (EC 4.1.3.4), encoded by WP_063388375.1 or WP_063389475.1.

Central Metabolism
- Myo-Inositol + NAD+ => H+ + NADH + 2-Inosose in the cytosol. Inositol 2-dehydrogenase (EC 1.1.1.18), encoded by WP_063388310.1.
- Acetoacetate + Succinyl-CoA => Acetoacetyl-CoA + Succinate in the cytosol. 3-oxoacid CoA-transferase (Succinyl-CoA: acetoacetate) (EC 2.8.3.5), encoded by WP_063389240.1 and WP_063389241.1.

Channel-type facilitator
- Potassium [cytosol] + H+ [extracellular space] => H+ [cytosol] + Potassium [extracellular space]. Potassium transport out via proton antiport, encoded by WP_063387058.1 or WP_063387059.1 or WP_063387060.1 or WP_063387061.1 or WP_063387063.1 or WP_063387064.1.
- Nitrite [cytosol] => Nitrite [extracellular space]. Nitrite transport, extracellular, encoded by WP_082830210.1.

Inositol phosphate metabolism
- D-Glucose 6-phosphate => 1D-myo-Inositol 1-phosphate in the cytosol. Myo Inositol 1 phosphate synthase (EC 5.5.1.4), no gene assigned.

1 2 Propanediol Catabolism
- CoA + NAD+ + Propanal <=> H+ + NADH + Propanoyl-CoA in the cytosol. Methylmalonate-semialdehyde dehydrogenase (propanol) (EC 1.2.1.87), encoded by WP_063387635.1.

Inositol Metabolism
- CoA + Malonate semialdehyde + NAD+ => Acetyl-CoA + CO2 + NADH in the cytosol. Methylmalonate-semialdehyde dehydrogenase (malonic semialdehyde) (EC 1.2.1.27), encoded by WP_063387635.1.

Nicotinate and nicotinamide metabolism
- H+ + Nicotinate + 5-Phospho-alpha-D-ribose 1-diphosphate => Nicotinate D-ribonucleotide + Diphosphate in the cytosol. NAPRTase (EC 2.4.2.11), encoded by WP_063389074.1.

Purine metabolism
- ATP + IDP => ADP + ITP in the cytosol. Nucleoside diphosphate kinase  ATPIDP (EC 2.7.4.6), encoded by WP_063388585.1.

Biomass and maintenance functions
- ATP + H2O => ADP + H+ + Phosphate in the cytosol. Nucleoside-triphosphatase (ATP) (EC 3.6.4.9), encoded by WP_063387563.1 or WP_063388025.1 or WP_063388447.1.
- ATP + H2O => ADP + H+ + Phosphate in the cytosol. ATP maintenance requirement (EC 3.6.1.15, 3.6.1.3, 3.6.1.5), spontaneous (no gene).

TCA cycle
- 2-Oxoglutarate + CoA + H+ + Oxidized ferredoxin => CO2 + Succinyl-CoA + Reduced ferredoxin in the cytosol. 2-oxoglutarate synthase (rev) (EC 1.2.7.3), encoded by WP_063386732.1 and WP_063386733.1.
- ATP + Bicarbonate + Pyruvate => ADP + H+ + Oxaloacetate + Phosphate in the cytosol. Pyruvate carboxylase (EC 6.4.1.1), encoded by WP_063389476.1 or WP_063389662.1 or (WP_063388201.1 and WP_063389477.1).

Photorespiration/Glyoxylate Degredation
- H+ + Oxalate => CO2 + Formate in the cytosol. Oxalate decarboxylase (EC 4.1.1.2), encoded by WP_063386840.1.

Phenylalanine metabolism
- H2 + O2 + Phenylacetyl-CoA => 1,2-Dihydroxy-1,2-dihydrophenylacetyl-CoA in the cytosol. Phenylacetyl-CoA oxygenase/reductase, no gene assigned.

Respiration
- ATP + Diphosphate => ADP + Inorganic triphosphate in the cytosol. Polyphosphate kinase, encoded by WP_063389555.1.

Raffinose Metabolism
- H2O + Raffinose => D-Fructose + Melibiose in the cytosol. Raffinose hydrolyzing enzyme (EC 3.2.1.26), encoded by WP_063386453.1 or WP_082830404.1.

Pentose and glucuronate interconversions
- ATP + D-Ribulose => ADP + H+ + D-Ribulose 5-phosphate in the cytosol. RBK Dr (EC 2.7.1.16, 2.7.1.47), encoded by WP_082830390.1.

PEP-dependent transporter
- Phosphoenolpyruvate [cytosol] + D-Sorbitol [extracellular space] => Pyruvate [cytosol] + D-Sorbitol 6-phosphate [cytosol]. D-sorbitol transport via PEP:Pyr PTS, no gene assigned.

Secondary transporters
- H+ [extracellular space] + D-Sorbitol [extracellular space] => H+ [cytosol] + D-Sorbitol [cytosol]. D sorbitol transport in via proton symport, no gene assigned.

Oxidoreduction of electron transfer metabolites
- H+ + NADPH + Succinyl-CoA <=> CoA + NADP+ + Succinic semialdehyde in the cytosol. Succinyl-coA reductase (NADPH) (EC 1.2.1.76), encoded by WP_063387649.1.

SUCC transport
- ATP [cytosol] + H2O [cytosol] + Succinate [extracellular space] => ADP [cytosol] + H+ [cytosol] + Phosphate [cytosol] + Succinate [cytosol]. Succinate transport via ABC system, encoded by WP_063386818.1.

SUC transport
- ATP [cytosol] + H2O [cytosol] + Sucrose [extracellular space] => ADP [cytosol] + H+ [cytosol] + Phosphate [cytosol] + Sucrose [cytosol]. Sucrose transport in via ABC transport, no gene assigned.

Lipopolysaccharide biosynthesis
- DTDP-L-rhamnose + NADP+ <=> DTDP-4-dehydro-6-deoxy-L-mannose + H+ + NADPH in the cytosol. DTDP-4-dehydrorhamnose reductase (EC 1.1.1.133), encoded by WP_063388968.1.

Cofactor and Prosthetic Group Metabolism
- Hydrogen peroxide + Reduced thioredoxin => 2 H2O + Oxidized thioredoxin in the cytosol. Hydrogen peroxide reductase (thioredoxin) (EC 1.11.1.16), encoded by (WP_063386251.1 and WP_063387440.1) or (WP_063386848.1 and WP_063387256.1) or (WP_063386848.1 and WP_063388220.1).

Thiamine metabolism
- H2O + Thiamin => 4-Amino-5-hydroxymethyl-2-methylpyrimidine + 4-Methyl-5-(2-hydroxyethyl)-thiazole + H+ in the cytosol. Thiaminase (EC 3.5.99.2), encoded by WP_063386852.1 or WP_063386916.1.

Tryptophan metabolism
- 2-Oxoglutarate + L-Tryptophan <=> L-Glutamate + Indolepyruvate in the cytosol. Tryptophan transaminase (EC 2.6.1.27), encoded by WP_063386781.1 or WP_063388258.1.

Aminosugar metabolism
- H2O + UDP-N-acetyl-D-glucosamine => N-Acetyl-D-mannosamine + H+ + UDP in the cytosol. UDP-N-acetyl-D-glucosamine 2-epimerase (Hydrolysis) (EC 5.1.3.7), encoded by WP_063386309.1.

UREA CYCLE
- 2 H+ + H2O + Urea => CO2 + 2 Ammonium in the cytosol. Urease (EC 3.5.1.5), encoded by (WP_063386861.1 and WP_063386862.1 and WP_063386863.1) or (WP_063386861.1 and WP_063386862.1 and WP_063386863.1 and WP_063386864.1 and WP_063386865.1 and WP_063386866.1 and WP_063386917.1).

Transport, ABC system
- ATP [cytosol] + H2O [cytosol] + Urea [periplasm] => ADP [cytosol] + H+ [cytosol] + Phosphate [cytosol] + Urea [cytosol]. Urea transport via ABC system (periplasm), encoded by WP_063386856.1 and WP_063386858.1 and WP_063386859.1 and WP_063386860.1 and WP_063388915.1.